# Il23r
Organism: Rattus norvegicus

Ligands in cell-cell communication lists:
Il23a (Interleukin-23 subunit alpha): listed by ConnectomeDB2025; inferred from the human pair; PMID 12023369, 29287995